Purine metabolism - Streptomyces griseoaurantiacus
KEGG pathway sgrs00230
Organism: Streptomyces griseoaurantiacus (Prokaryotes > Bacteria > Actinomycetota > Streptomyces)
Projected from a reference pathway through KEGG orthologs, so not all of it need apply to this organism.
Only part of this genome's gene assignments is listed here.
Class: Metabolism > Nucleotide metabolism

De novo purine biosynthesis, PRPP + glutamine => IMP (module M00048, complete in this genome)
1) 5-Phospho-alpha-D-ribose 1-diphosphate + L-Glutamine => 5-Phosphoribosylamine. 5-Phosphoribosylamine + Diphosphate + L-Glutamate <=> L-Glutamine + 5-Phospho-alpha-D-ribose 1-diphosphate + H2O (R01072, EC 2.4.2.14). Catalysed by amidophosphoribosyltransferase: purF (V9K83_17270).
2) 5-Phosphoribosylamine => 5'-Phosphoribosylglycinamide. ATP + 5-Phosphoribosylamine + Glycine <=> ADP + Orthophosphate + 5'-Phosphoribosylglycinamide (R04144, EC 6.3.4.13). Catalysed by phosphoribosylamine---glycine ligase: purD (V9K83_17190).
3) 5'-Phosphoribosylglycinamide => 5'-Phosphoribosyl-N-formylglycinamide. 10-Formyltetrahydrofolate + 5'-Phosphoribosylglycinamide <=> Tetrahydrofolate + 5'-Phosphoribosyl-N-formylglycinamide (R04325, EC 2.1.2.2). Catalysed by phosphoribosylglycinamide formyltransferase 1: purN (V9K83_12620).
4) 5'-Phosphoribosyl-N-formylglycinamide => 2-(Formamido)-N1-(5'-phosphoribosyl)acetamidine. ATP + 5'-Phosphoribosyl-N-formylglycinamide + L-Glutamine + H2O <=> ADP + Orthophosphate + 2-(Formamido)-N1-(5'-phosphoribosyl)acetamidine + L-Glutamate (R04463, EC 6.3.5.3). Catalysed by phosphoribosylformylglycinamidine synthase subunit PurS: purS (V9K83_17250); phosphoribosylformylglycinamidine synthase subunit PurQ / glutaminase: purQ (V9K83_17255); phosphoribosylformylglycinamidine synthase subunit PurL: purL (V9K83_17260).
5) 2-(Formamido)-N1-(5'-phosphoribosyl)acetamidine => Aminoimidazole ribotide. ATP + 2-(Formamido)-N1-(5'-phosphoribosyl)acetamidine <=> ADP + Orthophosphate + Aminoimidazole ribotide (R04208, EC 6.3.3.1). Catalysed by phosphoribosylformylglycinamidine cyclo-ligase: purM (V9K83_17275).
6) Aminoimidazole ribotide => 5-Carboxyamino-1-(5-phospho-D-ribosyl)imidazole. Reaction R07404.
7) 5-Carboxyamino-1-(5-phospho-D-ribosyl)imidazole <=> 1-(5-Phospho-D-ribosyl)-5-amino-4-imidazolecarboxylate (R07405, EC 5.4.99.18). Catalysed by 5-(carboxyamino)imidazole ribonucleotide mutase: purE (V9K83_19985).
8) 1-(5-Phospho-D-ribosyl)-5-amino-4-imidazolecarboxylate <=> 1-(5'-Phosphoribosyl)-5-amino-4-(N-succinocarboxamide)-imidazole. Reaction R04591.
9) 1-(5'-Phosphoribosyl)-5-amino-4-(N-succinocarboxamide)-imidazole <=> 1-(5'-Phosphoribosyl)-5-amino-4-imidazolecarboxamide. 1-(5'-Phosphoribosyl)-5-amino-4-(N-succinocarboxamide)-imidazole <=> Fumarate + 1-(5'-Phosphoribosyl)-5-amino-4-imidazolecarboxamide (R04559, EC 4.3.2.2). Catalysed by adenylosuccinate lyase: purB (V9K83_28120).
10) 1-(5'-Phosphoribosyl)-5-amino-4-imidazolecarboxamide => 1-(5'-Phosphoribosyl)-5-formamido-4-imidazolecarboxamide. 10-Formyltetrahydrofolate + 1-(5'-Phosphoribosyl)-5-amino-4-imidazolecarboxamide <=> Tetrahydrofolate + 1-(5'-Phosphoribosyl)-5-formamido-4-imidazolecarboxamide (R04560, EC 2.1.2.3). Catalysed by phosphoribosylaminoimidazolecarboxamide formyltransferase / IMP cyclohydrolase: purH (V9K83_12615).
11) 1-(5'-Phosphoribosyl)-5-formamido-4-imidazolecarboxamide <=> IMP. IMP + H2O <=> 1-(5'-Phosphoribosyl)-5-formamido-4-imidazolecarboxamide (R01127, EC 3.5.4.10). Catalysed by phosphoribosylaminoimidazolecarboxamide formyltransferase / IMP cyclohydrolase: purH.

Adenine ribonucleotide biosynthesis, IMP => ADP,ATP (module M00049, complete in this genome)
1) IMP => N6-(1,2-Dicarboxyethyl)-AMP. Reaction R01135.
2) N6-(1,2-Dicarboxyethyl)-AMP => AMP. N6-(1,2-Dicarboxyethyl)-AMP <=> Fumarate + AMP (R01083, EC 4.3.2.2). Catalysed by adenylosuccinate lyase: purB.
3) AMP <=> ADP. Reaction R00127 or R00333.
4) ADP <=> ATP. ATP + NDP <=> ADP + Nucleoside triphosphate (R00331, EC 2.7.4.6). Catalysed by nucleoside-diphosphate kinase: ndk (V9K83_22125).

Guanine ribonucleotide biosynthesis, IMP => GDP,GTP (module M00050, partly present)
1) IMP => Xanthosine 5'-phosphate. Reaction R01130.
2) Xanthosine 5'-phosphate => GMP. ATP + Xanthosine 5'-phosphate + Ammonia <=> AMP + Diphosphate + GMP (R01230, EC 6.3.5.2). Catalysed by GMP synthase (glutamine-hydrolysing): guaA (V9K83_12780). Alternatively: ATP + Xanthosine 5'-phosphate + L-Glutamine + H2O <=> AMP + Diphosphate + GMP + L-Glutamate (R01231, EC 6.3.5.2). Catalysed by GMP synthase (glutamine-hydrolysing): guaA.
3) GMP <=> GDP. Reaction R00332.
4) GDP <=> GTP. ATP + GDP <=> ADP + GTP (R00330, EC 2.7.4.6). Catalysed by nucleoside-diphosphate kinase: ndk.

Further reactions
Adenosine => Inosine. Adenosine + H2O <=> Inosine + Ammonia (R01560, EC 3.5.4.4). Catalysed by purine-nucleoside/S-methyl-5'-thioadenosine phosphorylase / adenosine deaminase: pgeF (V9K83_24540).
Inosine <=> Hypoxanthine. Inosine + Orthophosphate <=> Hypoxanthine + alpha-D-Ribose 1-phosphate (R01863, EC 2.4.2.1). Catalysed by purine-nucleoside phosphorylase: V9K83_12120; purine-nucleoside/S-methyl-5'-thioadenosine phosphorylase / adenosine deaminase: pgeF.
Guanosine <=> Guanine. Guanosine + Orthophosphate <=> Guanine + alpha-D-Ribose 1-phosphate (R02147, EC 2.4.2.1). Catalysed by purine-nucleoside phosphorylase: V9K83_12120; purine-nucleoside/S-methyl-5'-thioadenosine phosphorylase / adenosine deaminase: pgeF.
Hypoxanthine => IMP. IMP + Diphosphate <=> Hypoxanthine + 5-Phospho-alpha-D-ribose 1-diphosphate (R01132, EC 2.4.2.8). Catalysed by hypoxanthine phosphoribosyltransferase: hpt (V9K83_14340).
Adenine <=> Deoxyadenosine. Deoxyadenosine + Orthophosphate <=> Adenine + 2-Deoxy-D-ribose 1-phosphate (R02557, EC 2.4.2.1). Catalysed by purine-nucleoside phosphorylase: V9K83_12120.
dADP <=> dATP. ATP + dADP <=> ADP + dATP (R01137, EC 2.7.4.6). Catalysed by nucleoside-diphosphate kinase: ndk.
Deoxyinosine <=> Hypoxanthine. Deoxyinosine + Orthophosphate <=> Hypoxanthine + 2-Deoxy-D-ribose 1-phosphate (R02748, EC 2.4.2.1). Catalysed by purine-nucleoside phosphorylase: V9K83_12120.
Adenosine <=> Adenine. Adenosine + Orthophosphate <=> Adenine + alpha-D-Ribose 1-phosphate (R01561, EC 2.4.2.1). Catalysed by purine-nucleoside phosphorylase: V9K83_12120; purine-nucleoside/S-methyl-5'-thioadenosine phosphorylase / adenosine deaminase: pgeF.
Xanthine => Xanthosine 5'-phosphate. Xanthosine 5'-phosphate + Diphosphate <=> Xanthine + 5-Phospho-alpha-D-ribose 1-diphosphate (R02142, EC 2.4.2.8). Catalysed by hypoxanthine phosphoribosyltransferase: hpt.
Xanthosine <=> Xanthine. Xanthosine + Orthophosphate <=> Xanthine + alpha-D-Ribose 1-phosphate (R02297, EC 2.4.2.1). Catalysed by purine-nucleoside phosphorylase: V9K83_12120.
Guanine => GMP. GMP + Diphosphate <=> Guanine + 5-Phospho-alpha-D-ribose 1-diphosphate (R01229, EC 2.4.2.8). Catalysed by hypoxanthine phosphoribosyltransferase: hpt.
dGDP <=> dGTP. ATP + dGDP <=> ADP + dGTP (R01857, EC 2.7.4.6). Catalysed by nucleoside-diphosphate kinase: ndk.
dGTP => dGMP. dGTP + H2O <=> dGMP + Diphosphate (R01855, EC 3.6.1.-). Catalysed by XTP/dITP diphosphohydrolase: rdgB (V9K83_20830).
N6-Succino-2-amino-2'-deoxyadenylate => dZMP. N6-Succino-2-amino-2'-deoxyadenylate <=> dZMP + Fumarate (R12851, EC 4.3.2.2). Catalysed by adenylosuccinate lyase: purB.
dZDP => dZTP. dZDP + ATP <=> dZTP + ADP (R12853, EC 2.7.4.6). Catalysed by nucleoside-diphosphate kinase: ndk.
Deoxyguanosine <=> Guanine. Deoxyguanosine + Orthophosphate <=> Guanine + 2-Deoxy-D-ribose 1-phosphate (R01969, EC 2.4.2.1). Catalysed by purine-nucleoside phosphorylase: V9K83_12120.
IDP <=> ITP. ATP + IDP <=> ADP + ITP (R00722, EC 2.7.4.6). Catalysed by nucleoside-diphosphate kinase: ndk.
ITP => IMP. ITP + H2O <=> IMP + Diphosphate (R00720, EC 3.6.1.66). Catalysed by XTP/dITP diphosphohydrolase: rdgB.
alpha-D-Ribose 1-phosphate <=> D-Ribose 5-phosphate (R01057, EC 5.4.2.2). Catalysed by phosphoglucomutase: pgm (V9K83_31595).
XTP => Xanthosine 5'-phosphate. XTP + H2O <=> Xanthosine 5'-phosphate + Diphosphate (R02720, EC 3.6.1.66). Catalysed by XTP/dITP diphosphohydrolase: rdgB.
dIDP <=> dITP. ATP + dIDP <=> ADP + dITP (R03530, EC 2.7.4.6). Catalysed by nucleoside-diphosphate kinase: ndk.
dITP => 2'-Deoxyinosine 5'-phosphate. dITP + H2O <=> 2'-Deoxyinosine 5'-phosphate + Diphosphate (R03531, EC 3.6.1.66). Catalysed by XTP/dITP diphosphohydrolase: rdgB.
Sulfate => Adenylyl sulfate. ATP + Sulfate <=> Diphosphate + Adenylyl sulfate (R00529, EC 2.7.7.4). Catalysed by sulfate adenylyltransferase subunit 2: cysD (V9K83_06540).
Adenylyl sulfate => 3'-Phosphoadenylyl sulfate. ATP + Adenylyl sulfate <=> ADP + 3'-Phosphoadenylyl sulfate (R00509, EC 2.7.1.25). Catalysed by adenylylsulfate kinase: cysC (V9K83_06535).

Modules complete in this genome
De novo purine biosynthesis, PRPP + glutamine => IMP (M00048)
Adenine ribonucleotide biosynthesis, IMP => ADP,ATP (M00049)
